Organism: Homo sapiens

Components:
1. FOXO6 (UniProt A0A1X9RU27)
2. LNP1 (Leukemia NUP98 fusion partner 1, UniProt A1A4G5)
3. HECTD4 (UniProt F8VWT9)
4. FOXO3 (Forkhead box protein O3, UniProt O43524)
5. PFKFB2 (6-phosphofructo-2-kinase/fructose-2,6-bisphosphatase 2, UniProt O60825)
6. SRGAP2 (SLIT-ROBO Rho GTPase-activating protein 2, UniProt O75044)
7. SASH1 (SAM and SH3 domain-containing protein 1, UniProt O94885)
8. BRAF (Serine/threonine-protein kinase B-raf, UniProt P15056)
9. HIVEP1 (Zinc finger protein 40, UniProt P15822)
10. PTPN3 (Tyrosine-protein phosphatase non-receptor type 3, UniProt P26045)
11. YWHAQ (14-3-3 protein theta, UniProt P27348)
12. CDC25B (M-phase inducer phosphatase 2, UniProt P30305)
13. YWHAB (14-3-3 protein beta/alpha, UniProt P31946)
14. SFN (14-3-3 protein sigma, UniProt P31947)
15. HDAC4 (Histone deacetylase 4, UniProt P56524)
16. YWHAG (14-3-3 protein gamma, UniProt P61981)
17. YWHAE (14-3-3 protein epsilon, UniProt P62258)
18. DMTN (Dematin, UniProt Q08495)
19. SPIRE1 (Protein spire homolog 1, UniProt Q08AE8)
20. FOXO1 (Forkhead box protein O1, UniProt Q12778)
21. TIAM1 (Rho guanine nucleotide exchange factor TIAM1, UniProt Q13009)
22. FAM53B (Protein FAM53B, UniProt Q14153)
23. SAMD4B (Protein Smaug homolog 2, UniProt Q5PRF9)
24. ANKRD34A (Ankyrin repeat domain-containing protein 34A, UniProt Q69YU3)
25. KIAA0930 (Uncharacterized protein KIAA0930, UniProt Q6ICG6)
26. PLEKHA7 (Pleckstrin homology domain-containing family A member 7, UniProt Q6IQ23)
27. CRTC1 (CREB-regulated transcription coactivator 1, UniProt Q6UUV9)
28. DENND4A (C-myc promoter-binding protein, UniProt Q7Z401)
29. SRGAP1 (SLIT-ROBO Rho GTPase-activating protein 1, UniProt Q7Z6B7)
30. TBC1D1 (TBC1 domain family member 1, UniProt Q86TI0)
31. PACS2 (Phosphofurin acidic cluster sorting protein 2, UniProt Q86VP3)
32. PTOV1 (Prostate tumor-overexpressed gene 1 protein, UniProt Q86YD1)
33. SH3RF3 (E3 ubiquitin-protein ligase SH3RF3, UniProt Q8TEJ3)
34. PARD3 (Partitioning defective 3 homolog, UniProt Q8TEW0)
35. SPIRE2 (Protein spire homolog 2, UniProt Q8WWL2)
36. BAD (Bcl2-associated agonist of cell death, UniProt Q92934)
37. SPATA13 (Spermatogenesis-associated protein 13, UniProt Q96N96)
38. ZNF395 (Zinc finger protein 395, UniProt Q9H8N7)
39. PI4KB (Phosphatidylinositol 4-kinase beta, UniProt Q9UBF8)
40. ERRFI1 (ERBB receptor feedback inhibitor 1, UniProt Q9UJM3)
41. SAMD4A (Protein Smaug homolog 1, UniProt Q9UPU9)
42. HDAC5 (Histone deacetylase 5, UniProt Q9UQL6)
43. IRS2 (Insulin receptor substrate 2, UniProt Q9Y4H2)

hu.MAP: huMAP3_07838.1
Evidence: machine learning method evidence used in automatic assertion (ECO:0008004)

Complex: Predicted complex ANKRD34A-BAD-BRAF-CDC25B and others
Complex Portal accession: CPX-24180